Organism: Fusarium globosum. Proteins placed by automatic annotation (unreviewed entries).

Sub-pathway: phosphatidylethanolamine from CDP-diacylglycerol
Step 1 of 2: CDP-diacylglycerol--serine O-phosphatidyltransferase (EC 2.7.8.8). Genes: FGLOB1_2422 (A0A8H6DGL2)
  a CDP-1,2-diacyl-sn-glycerol + L-serine = a 1,2-diacyl-sn-glycero-3-phospho-L-serine + CMP + H(+) [RHEA:16913]
Step 2 of 2: phosphatidylserine decarboxylase (EC 4.1.1.65). Genes: PSD1 (FGLOB1_12033, A0A8H5XR26), PSD2 (FGLOB1_2106, A0A8H5YR84)
  a 1,2-diacyl-sn-glycero-3-phospho-L-serine + H(+) = a 1,2-diacyl-sn-glycero-3-phosphoethanolamine + CO2 [RHEA:20828]

Not placed at a step:
Other members. Genes: FGLOB1_6244 (A0A8H5YA22)

Pathway: phosphatidylethanolamine biosynthesis (phospholipid metabolism) in Fusarium globosum.
